Tetrahydrofolate interconversion in Mangrovimonas spongiae

Class: One-carbon metabolism. Proteins placed by automatic annotation (unreviewed entries).

Member: glycine hydroxymethyltransferase (EC 2.1.2.1). Genes: glyA (EJA19_12245, A0A3R9N3P3)
  (6R)-5,10-methylene-5,6,7,8-tetrahydrofolate + glycine + H2O = (6S)-5,6,7,8-tetrahydrofolate + L-serine [RHEA:15481]
Member: methylenetetrahydrofolate reductase (NADH) (EC 1.5.1.54); methylenetetrahydrofolate reductase [NAD(P)H] (EC 1.5.1.20). Genes: metF (EJA19_08490, A0A3R9MGH3)
  (6S)-5-methyl-5,6,7,8-tetrahydrofolate + NAD(+) = (6R)-5,10-methylene-5,6,7,8-tetrahydrofolate + NADH + H(+) [RHEA:19821]
Member: methylenetetrahydrofolate dehydrogenase (NADP(+)) (EC 1.5.1.5); methenyltetrahydrofolate cyclohydrolase (EC 3.5.4.9). Genes: folD (EJA19_06470, A0A3R9MTV0)
  (6R)-5,10-methylene-5,6,7,8-tetrahydrofolate + NADP(+) = (6R)-5,10-methenyltetrahydrofolate + NADPH [RHEA:22812]
  (6R)-5,10-methenyltetrahydrofolate + H2O = (6R)-10-formyltetrahydrofolate + H(+) [RHEA:23700]
